Protoporphyrin-IX biosynthesis in Candidatus Liberibacter americanus str. Sao Paulo

Class: Porphyrin-containing compound metabolism. Proteins placed by automatic annotation (unreviewed entries).

Sub-pathway: 5-aminolevulinate from glycine
Step 1 of 1: 5-aminolevulinate synthase (EC 2.3.1.37). Genes: bioF (lam_1026, U6B915)
  succinyl-CoA + glycine + H(+) = 5-aminolevulinate + CO2 + CoA [RHEA:12921]

Sub-pathway: coproporphyrinogen-III from 5-aminolevulinate
Step 1 of 4: porphobilinogen synthase (EC 4.2.1.24). Genes: hemB (lam_326, U6B783)
  2 5-aminolevulinate = porphobilinogen + 2 H2O + H(+) [RHEA:24064]
Step 2 of 4: hydroxymethylbilane synthase (EC 2.5.1.61). Genes: hemC (lam_783, U6B8D4)
  4 porphobilinogen + H2O = hydroxymethylbilane + 4 NH4(+) [RHEA:13185]
Step 4 of 4: uroporphyrinogen decarboxylase (EC 4.1.1.37). Genes: hemE (lam_143, U6B6Z3)
  uroporphyrinogen III + 4 H(+) = coproporphyrinogen III + 4 CO2 [RHEA:19865]

Sub-pathway: protoporphyrin-IX from protoporphyrinogen-IX
Step 1 of 1. Genes: lam_144 (U6B4G1)
  protoporphyrinogen IX + 3 A = protoporphyrin IX + 3 AH2 [RHEA:62000]
